Entner-Doudoroff pathway in Bryobacterales bacterium F-183

Genome GCA_016865505.2 (Acidobacteriota); 1 of 1 orthologous groups present.

- Eda, 2-keto-3-deoxy-6-phosphogluconate aldolase (COG0800; EC 4.1.2.14): F183_A35230 (BDC51207.1, 217 aa)
  2-dehydro-3-deoxy-6-phospho-D-gluconate = D-glyceraldehyde 3-phosphate + pyruvate
